D-Amino acid metabolism - Abyssalbus ytuae
KEGG pathway fbm00470
Organism: Abyssalbus ytuae (Prokaryotes > Bacteria > Bacteroidota > Abyssalbus)
Genes are placed on KEGG's reference pathway by orthology. The organism may not use every step.
Class: Metabolism > Metabolism of other amino acids

[Hydroxyproline degradation, trans-4-hydroxy-L-proline => 2-oxoglutarate (module M00948, partly present)]
Step 1: Hydroxyproline <=> cis-4-Hydroxy-D-proline (R03296, EC 5.1.1.8). Catalysed by 4-hydroxyproline epimerase: MQE35_00810.
Step 2: cis-4-Hydroxy-D-proline => 1-Pyrroline-4-hydroxy-2-carboxylate. Reaction R11428. No gene is listed for this step.
Step 3: 1-Pyrroline-4-hydroxy-2-carboxylate => 2,5-Dioxopentanoate. 1-Pyrroline-4-hydroxy-2-carboxylate + H2O <=> 2,5-Dioxopentanoate + Ammonia (R02280, EC 3.5.4.22). Catalysed by 1-pyrroline-4-hydroxy-2-carboxylate deaminase: MQE35_00820.
Step 4: 2,5-Dioxopentanoate => 2-Oxoglutarate. 2,5-Dioxopentanoate + NADP+ + H2O <=> 2-Oxoglutarate + NADPH + H+ (R00264, EC 1.2.1.26). Catalysed by 2,5-dioxopentanoate dehydrogenase: MQE35_00815.

[Further reactions]
- D-Alanine => D-Alanyl-D-alanine. ATP + 2 D-Alanine <=> ADP + Orthophosphate + D-Alanyl-D-alanine (R01150, EC 6.3.2.4). Catalysed by D-alanine-D-alanine ligase: MQE35_13845.
- D-Glutamine => D-Glutamate. D-Glutamine + H2O <=> D-Glutamate + Ammonia (R01579, EC 3.5.1.2). Catalysed by glutaminase: MQE35_14885.
- D-Glutamate => UDP-N-acetylmuramoyl-L-alanyl-D-glutamate. ATP + UDP-N-acetylmuramoyl-L-alanine + D-Glutamate <=> ADP + Orthophosphate + UDP-N-acetylmuramoyl-L-alanyl-D-glutamate (R02783, EC 6.3.2.9). Catalysed by UDP-N-acetylmuramoylalanine--D-glutamate ligase: murD (MQE35_04180).
- L-Glutamate <=> D-Glutamate (R00260, EC 5.1.1.3). Catalysed by glutamate racemase: murI (MQE35_06135).
- LL-2,6-Diaminoheptanedioate <=> meso-2,6-Diaminoheptanedioate (R02735, EC 5.1.1.7). Catalysed by diaminopimelate epimerase: dapF (MQE35_16330).
- meso-2,6-Diaminoheptanedioate => L-Lysine. meso-2,6-Diaminoheptanedioate <=> L-Lysine + CO2 (R00451, EC 4.1.1.20). Catalysed by diaminopimelate decarboxylase: lysA (MQE35_15030).
